Transport in Chryseobacterium koreense CCUG 49689
Subsystem of EMBL GEMs Chryseobacterium koreense CCUG 49689, a genome-scale metabolic model of Chryseobacterium koreense CCUG 49689. It holds 48 reactions and 20 genes.
The model file names no subsystems; reactions are grouped by the subsystem or pathway that their identifiers have in BiGG, VMH, KEGG or MetaCyc, so a group may be only a fragment of its pathway.

- 4-Aminobenzoate [extracellular space] ⇌ 4-Aminobenzoate [cytosol]. 4 aminobenzoate extracellular to cytosol, no gene assigned.
- Adenosine [extracellular space] + H+ [extracellular space] → Adenosine [cytosol] + H+ [cytosol]. Adenosine transport in via proton symport, encoded by WP_048498427.1.
- L-Aspartate [extracellular space] + H+ [extracellular space] ⇌ L-Aspartate [cytosol] + H+ [cytosol]. L aspartate reversible transport via proton symport, encoded by WP_048499191.1.
- ATP [cytosol] + Calcium [cytosol] + H2O [cytosol] → ADP [cytosol] + H+ [cytosol] + Phosphate [cytosol] + Calcium [extracellular space]. Calcium efflux  via ABC system (EC 3.6.3, 3.6.3.8), encoded by WP_048498298.1.
- Calcium [cytosol] + H+ [extracellular space] ⇌ H+ [cytosol] + Calcium [extracellular space]. Calcium transport inout via proton antiporter, encoded by WP_048500292.1.
- ATP [cytosol] + Cadmium [cytosol] + H2O [cytosol] → ADP [cytosol] + H+ [cytosol] + Phosphate [cytosol] + Cadmium [extracellular space]. Cadmium transport out via ABC system (EC 3.6.3.46), encoded by WP_024567735.1 or WP_083993670.1.
- Cadmium [cytosol] + H+ [extracellular space] + Potassium [extracellular space] → H+ [cytosol] + Potassium [cytosol] + Cadmium [extracellular space]. Cadminum transport out via antiport, encoded by WP_048498688.1.
- Co2+ [cytosol] ⇌ Co2+ [extracellular space]. Cobalt (Co+2) transport via diffusion (extracellular to cytoplasm), encoded by WP_048499264.1.
- ATP [cytosol] + Cu2+ [cytosol] + H2O [cytosol] → ADP [cytosol] + H+ [cytosol] + Phosphate [cytosol] + Cu2+ [extracellular space]. Copper export via ATPase (EC 3.6.3.4), encoded by WP_027376055.1 or WP_048499298.1.
- Cytidine [extracellular space] + H+ [extracellular space] → Cytidine [cytosol] + H+ [cytosol]. Cytidine transport in via proton symport, encoded by WP_048498427.1.
- Dodecanoate (n-C12:0) [periplasm] + H+ [periplasm] → Dodecanoate (n-C12:0) [cytosol] + H+ [cytosol]. Dodecanoate transport via proton symport, no gene assigned.
- ATP [cytosol] + H2O [cytosol] + Fe2+ [extracellular space] → ADP [cytosol] + Fe2+ [cytosol] + H+ [cytosol] + Phosphate [cytosol]. Iron (II) transport via ABC system, encoded by WP_048499232.1 or WP_048499404.1.
- Fumarate [extracellular space] + H+ [extracellular space] ⇌ Fumarate [cytosol] + H+ [cytosol]. Fumarate reversible transport via symport, encoded by WP_048499191.1.
- D-Galactose [extracellular space] + H+ [extracellular space] → D-Galactose [cytosol] + H+ [cytosol]. D galactose transport in via proton symport, encoded by WP_048499698.1.
- Phosphoenolpyruvate [cytosol] + Galactitol [extracellular space] → Galactitol 1-phosphate [cytosol] + Pyruvate [cytosol]. Galactitol transport via PEP:Pyr PTS, no gene assigned.
- D-Galacturonate [extracellular space] + H+ [extracellular space] ⇌ D-Galacturonate [cytosol] + H+ [cytosol]. D-galacturonate transport via proton symport, reversible, encoded by WP_048499855.1.
- D-Glucuronate [extracellular space] + H+ [extracellular space] ⇌ D-Glucuronate [cytosol] + H+ [cytosol]. D-glucuronate transport via proton symport, reversible, encoded by WP_048499855.1.
- L-Glutamate [extracellular space] + H+ [extracellular space] ⇌ L-Glutamate [cytosol] + H+ [cytosol]. L glutamate transport via proton symport  reversible, encoded by WP_048499191.1.
- L-Glutamate [extracellular space] + Sodium [extracellular space] → L-Glutamate [cytosol] + Sodium [cytosol]. Na+/glutamate symport, encoded by WP_048499191.1.
- Glycine betaine [extracellular space] + H+ [extracellular space] ⇌ Glycine betaine [cytosol] + H+ [cytosol]. Glycine betaine transport via proton symport, reversible, no gene assigned.
- H+ [periplasm] + Hexadecanoate (n-C16:0) [periplasm] → H+ [cytosol] + Hexadecanoate (n-C16:0) [cytosol]. Hexadecanoate transport via proton symport, encoded by WP_048500182.1.
- H+ [extracellular space] + L-Histidine [extracellular space] ⇌ H+ [cytosol] + L-Histidine [cytosol]. L histidine reversible transport via proton symport, no gene assigned.
- H+ [extracellular space] + 4-Hydroxyphenylacetate [extracellular space] ⇌ H+ [cytosol] + 4-Hydroxyphenylacetate [cytosol]. Ydroxyphenylacetate transport in via proton symporter, no gene assigned.
- H+ [extracellular space] + Inosine [extracellular space] → H+ [cytosol] + Inosine [cytosol]. Inosine transport in via proton symport, encoded by WP_048498427.1.
- Potassium [extracellular space] → Potassium [cytosol]. Potassium transport via uniport (facilitated diffusion), encoded by WP_048499288.1.
- ATP [cytosol] + H2O [cytosol] + L-Leucine [extracellular space] → ADP [cytosol] + H+ [cytosol] + L-Leucine [cytosol] + Phosphate [cytosol]. L-leucine transport via ABC system, no gene assigned.
- H+ [extracellular space] + L-Leucine [extracellular space] ⇌ H+ [cytosol] + L-Leucine [cytosol]. L leucine reversible transport via proton symport, no gene assigned.
- L-Leucine [periplasm] + Sodium [periplasm] ⇌ L-Leucine [cytosol] + Sodium [cytosol]. L-leucine transport in via sodium symport, no gene assigned.
- H+ [extracellular space] + L-Malate [extracellular space] ⇌ H+ [cytosol] + L-Malate [cytosol]. L malate reversible transport via proton symport, encoded by WP_048499191.1.
- ATP [cytosol] + H2O [cytosol] + Maltoheptaose [extracellular space] → ADP [cytosol] + H+ [cytosol] + Maltoheptaose [cytosol] + Phosphate [cytosol]. MALTHPabc, no gene assigned.
- Magnesium [extracellular space] → Magnesium [cytosol]. Magnesium transport in/out via permease (no H+), encoded by WP_048499264.1 or WP_048499562.1.
- H+ [extracellular space] + Mn2+ [extracellular space] → H+ [cytosol] + Mn2+ [cytosol]. Manganese transport in via proton symport, encoded by WP_048498853.1.
- Sodium [cytosol] + 2 H+ [extracellular space] → 2 H+ [cytosol] + Sodium [extracellular space]. Sodium proton antiporter (H:NA is 2), encoded by WP_048498877.1.
- ATP [cytosol] + H2O [cytosol] + Nickel [extracellular space] → ADP [cytosol] + H+ [cytosol] + Nickel [cytosol] + Phosphate [cytosol]. Nickel transport via ABC system (EC 3.6.3.24), no gene assigned.
- H+ [periplasm] + Undecaprenyl diphosphate galactose-rhamnose-mannose-abequose-acetyl [cytosol] → H+ [cytosol] + Undecaprenyl diphosphate galactose-rhamnose-mannose-abequose-acetyl [periplasm]. O-antigen unit (O5) translocase, no gene assigned.
- Undecaprenyl diphosphate galactose-rhamnose-mannose-abequose-acetyl [periplasm] → Undecaprenyl diphosphate galactose-rhamnose-mannose-abequose-acetyl [extracellular space]. O-antigen unit (O5) translocase, no gene assigned.
- H+ [periplasm] + Octadecanoate (n-C18:0) [periplasm] → H+ [cytosol] + Octadecanoate (n-C18:0) [cytosol]. Octadecanoate transport via proton symport, no gene assigned.
- H+ [periplasm] + Octadecenoate (n-C18:1) [periplasm] → H+ [cytosol] + Octadecenoate (n-C18:1) [cytosol]. Octadecenoate transport via proton symport, no gene assigned.
- H+ [extracellular space] + L-Phenylalanine [extracellular space] ⇌ H+ [cytosol] + L-Phenylalanine [cytosol]. L phenylalanine reversible transport via proton symport, no gene assigned.
- H2O [cytosol] + Sodium [cytosol] + Diphosphate [cytosol] → H+ [cytosol] + 2 Phosphate [cytosol] + Sodium [extracellular space]. Inorganic diphosphatase (sodium translocation), encoded by WP_048498111.1.
- ATP [cytosol] + H2O [cytosol] + Spermidine [extracellular space] → ADP [cytosol] + H+ [cytosol] + Phosphate [cytosol] + Spermidine [cytosol]. Spermidine transport via ABC system (EC 3.6.3.31), no gene assigned.
- Sulfur [extracellular space] ⇌ Sulfur [cytosol]. Sulfur diffusion, spontaneous (no gene).
- H+ [extracellular space] + Thymidine [extracellular space] → H+ [cytosol] + Thymidine [cytosol]. Thymidine transport in via proton symport, encoded by WP_048498427.1.
- H+ [extracellular space] + Thymine [extracellular space] ⇌ H+ [cytosol] + Thymine [cytosol]. Thymine transport inout via proton symport, no gene assigned.
- H+ [extracellular space] + L-Threonine [extracellular space] ⇌ H+ [cytosol] + L-Threonine [cytosol]. L threonine reversible transport via proton symport, no gene assigned.
- Phosphoenolpyruvate [cytosol] + Trehalose [extracellular space] → Pyruvate [cytosol] + Alpha,alpha'-Trehalose 6-phosphate [cytosol]. Trehalose transport via PEP:Pyr PTS (EC 2.7.1.69), no gene assigned.
- H+ [periplasm] + Tetradecanoate (n-C14:0) [periplasm] → H+ [cytosol] + Tetradecanoate (n-C14:0) [cytosol]. Tetradecanoate transport via proton symport, no gene assigned.
- Zinc [cytosol] + H+ [extracellular space] + Potassium [extracellular space] → H+ [cytosol] + Potassium [cytosol] + Zinc [extracellular space]. Zinc transport out via antiport, encoded by WP_048498688.1.